A KEGG organism pathway
Organism: Treponema pedis (Prokaryotes > Bacteria > Spirochaetota > Treponema)
The steps and any description are KEGG's general ones. This genome's genes are matched to them by orthology.

[Reactions]
- Ubiquinone + NADH + H+ => Ubiquinol + NAD+. Ubiquinone + NADH + H+ + 4 H+ <=> Ubiquinol + NAD+ + 4 H+ (R11945, EC 7.1.1.2). Catalysed by NADH-quinone oxidoreductase subunit F: TPE_0918.

[Other genes on the map]
- TPE_1793: V-type ATP synthase subunit alpha [K02117; EC 7.1.2.2, 7.2.2.1]
- atpA (TPE_1799): V-type ATP synthase subunit A [K02117; EC 7.1.2.2, 7.2.2.1]
- TPE_0481: V-type ATP synthase subunit beta [K02118]
- atpB (TPE_1798): V-type ATP synthase subunit B [K02118]
- TPE_0482: V-type ATP synthase subunit D [K02120]
- atpD (TPE_1797): V-type ATP synthase subunit D [K02120]
- TPE_1792: hypothetical protein [K02121]
- atpE (TPE_1503): V-type ATP synthase subunit E [K02121]
- TPE_1523: V-type ATPase 116 kDa subunit [K02123]
- TPE_1796: V-type ATPase 116 kDa subunit [K02123]
- TPE_1790: H+transporting two-sector ATPase subunit C [K02124]
- ntpK (TPE_1795): two-sector ATPase, V(0) subunit K [K02124]

This pathway is Oxidative phosphorylation - Treponema pedis.
KEGG pathway tped00190
Class: Metabolism > Energy metabolism
